A KEGG organism pathway
Organism: Mycolicibacterium tokaiense (Prokaryotes > Bacteria > Actinomycetota > Mycolicibacterium)
Genes are placed on KEGG's reference pathway by orthology. The organism may not use every step.

[Reactions]
UDP-glucose <=> UDP-glucuronate. UDP-glucose + H2O + 2 NAD+ <=> UDP-glucuronate + 2 NADH + 2 H+ (R00286, EC 1.1.1.22). Catalysed by UDPglucose 6-dehydrogenase: MTOK_08890.
Xylitol <=> D-Xylulose. Xylitol + NAD+ <=> D-Xylulose + NADH + H+ (R01896, EC 1.1.1.14). Catalysed by L-iditol 2-dehydrogenase: MTOK_00130, MTOK_13300, MTOK_24910, MTOK_44970.
D-Xylulose <=> D-Xylulose 5-phosphate. ATP + D-Xylulose <=> ADP + D-Xylulose 5-phosphate (R01639, EC 2.7.1.17). Catalysed by xylulokinase: xylB_1 (MTOK_23990), xylB_2 (MTOK_24890), MTOK_37110, MTOK_45620, xylB_3 (MTOK_48210).
D-Glucose 1-phosphate => UDP-glucose. UTP + D-Glucose 1-phosphate <=> Diphosphate + UDP-glucose (R00289, EC 2.7.7.9). Catalysed by UTP--glucose-1-phosphate uridylyltransferase: galU (MTOK_28260).
D-Mannonate <=> 2-Dehydro-3-deoxy-D-gluconate. D-Mannonate <=> 2-Dehydro-3-deoxy-D-gluconate + H2O (R05606, EC 4.2.1.8). Catalysed by mannonate dehydratase: MTOK_15350.
L-Xylulose <=> L-Xylulose 1-phosphate. ATP + L-Xylulose <=> ADP + L-Xylulose 1-phosphate (R01902, EC 2.7.1.5). Catalysed by rhamnulokinase: rhaB (MTOK_00620).
L-Xylulose <=> L-Lyxose (R01906, EC 5.3.1.-). Catalysed by L-rhamnose isomerase / sugar isomerase: rhaI (MTOK_00640).
2,5-Dioxopentanoate => 2-Oxoglutarate. 2,5-Dioxopentanoate + NADP+ + H2O <=> 2-Oxoglutarate + NADPH + H+ (R00264, EC 1.2.1.26). Catalysed by 2,5-dioxopentanoate dehydrogenase: MTOK_38240.
2,5-Dioxopentanoate => 2-Oxoglutarate. 2,5-Dioxopentanoate + NAD+ + H2O <=> 2-Oxoglutarate + NADH + H+ (R11768, EC 1.2.1.-). Catalysed by alpha-ketoglutaric semialdehyde dehydrogenase: MTOK_27210, MTOK_32300.
D-Xylose <=> D-Xylulose (R01432, EC 5.3.1.5). Catalysed by xylose isomerase: xylA (MTOK_00390).
D-Ribulose 5-phosphate <=> D-Xylulose 5-phosphate (R01529, EC 5.1.3.1). Catalysed by ribulose-phosphate 3-epimerase: rpe (MTOK_43990).
D-Ribulose <=> D-Ribulose 5-phosphate. ATP + D-Ribulose <=> ADP + D-Ribulose 5-phosphate (R01526, EC 2.7.1.16). Catalysed by L-ribulokinase: araB (MTOK_13330).
D-Ribulose 1-phosphate <=> Glycerone phosphate + Glycolaldehyde (R12696, EC 4.1.2.17). Catalysed by L-fuculose-phosphate aldolase: fucA_1 (MTOK_16570), MTOK_23980, fucA_2 (MTOK_28980), fucA_3 (MTOK_45000).
L-Arabinose <=> L-Ribulose (R01761, EC 5.3.1.4). Catalysed by L-arabinose isomerase: araA (MTOK_13310).
L-Ribulose <=> L-Ribulose 5-phosphate. ATP + L-Ribulose <=> ADP + L-Ribulose 5-phosphate (R02439, EC 2.7.1.16). Catalysed by L-ribulokinase: araB.
L-Ribulose 5-phosphate <=> D-Xylulose 5-phosphate (R05850, EC 5.1.3.4). Catalysed by L-ribulose-5-phosphate 4-epimerase: MTOK_13320.

Name of this pathway: Pentose and glucuronate interconversions - Mycolicibacterium tokaiense
KEGG pathway mty00040
Class: Metabolism > Carbohydrate metabolism
